EMBL GEMs Lactobacillus hordei DSM 19519: Membrane Lipid Metabolism
Organism: Lactobacillus hordei DSM 19519
27 reactions and 12 genes.
The model file names no subsystems; reactions are grouped by the subsystem or pathway that their identifiers have in BiGG, VMH, KEGG or MetaCyc, so a group may be only a fragment of its pathway.

- 2 Acetyl-CoA ⇌ Acetoacetyl-CoA + CoA in the cytosol. Acetyl-CoA C-acetyltransferase (EC 2.3.1.9), no gene assigned.
- Acetyl-CoA + ATP + Bicarbonate → ADP + H+ + Malonyl-CoA + Phosphate in the cytosol. Acetyl-CoA carboxylase (EC 6.4.1.2), encoded by (accB [WP_057868918_1] and accC [WP_057868920_1] and accD [WP_057868921_1] and accA [WP_057868922_1]) or (accD [WP_057868921_1] and accA [WP_057868922_1] and G6O70_RS03890 [WP_057869446_1] and G6O70_RS03885 [WP_057869447_1]).
- Acyl carrier protein + Malonyl-CoA ⇌ CoA + Malonyl-[acyl-carrier protein] in the cytosol. Malonyl-CoA-ACP transacylase (EC 2.3.1.86), encoded by G6O70_RS06305 [WP_057868915_1] or (G6O70_RS06305 [WP_057868915_1] and acpP [WP_057869043_1]).
- Acetyl-ACP + H+ + Malonyl-[acyl-carrier protein] → Acyl carrier protein + Acetoacetyl-ACP + CO2 in the cytosol. Beta-ketoacyl-ACP synthase (EC 2.3.1.86), encoded by fabF [WP_057868917_1] or G6O70_RS05355 [WP_057870379_1].
- Acyl carrier protein + Acetyl-CoA ⇌ Acetyl-ACP + CoA in the cytosol. Acetyl-CoA ACP transacylase (EC 2.3.1.86), encoded by G6O70_RS05355 [WP_057870379_1] or (G6O70_RS06295 [WP_057868913_1] and acpP [WP_057869043_1]).
- Acetyl-CoA + H+ + Malonyl-[acyl-carrier protein] → Acetoacetyl-ACP + CO2 + CoA in the cytosol. Beta-ketoacyl-ACP synthase (2) (EC 2.3.1.180), encoded by G6O70_RS06295 [WP_057868913_1] or G6O70_RS05355 [WP_057870379_1].
- H+ + Malonyl-[acyl-carrier protein] → Acetyl-ACP + CO2 in the cytosol. Malonyl-ACP decarboxylase (EC 4.1.1.87), encoded by G6O70_RS05355 [WP_057870379_1].
- FAD + Tetradecanoyl-CoA (n-C14:0CoA) ⇌ FADH2 + Trans-Tetradec-2-enoyl-CoA in the cytosol. Acyl-CoA dehydrogenase (tetradecanoyl-CoA) (EC 1.3.99.3), no gene assigned.
- Tetradecenoyl-CoA (n-C14:1CoA) ⇌ Trans-Tetradec-2-enoyl-CoA in the cytosol. 3-cis-2-trans-enoyl-CoA isomerase (EC 5.3.3.8), encoded by WP_057869837.1.
- FAD + Palmitoyl-CoA (n-C16:0CoA) ⇌ FADH2 + Trans-Hexadec-2-enoyl-CoA in the cytosol. Acyl-CoA dehydrogenase (hexadecanoyl-CoA) (EC 1.3.99.3), no gene assigned.
- Hexadecenoyl-CoA (n-C16:1CoA) ⇌ Trans-Hexadec-2-enoyl-CoA in the cytosol. 3-cis-2-trans-enoyl-CoA isomerase (EC 5.3.3.8), encoded by WP_057869837.1.
- FAD + Stearoyl-CoA (n-C18:0CoA) ⇌ FADH2 + Trans-Octadec-2-enoyl-CoA in the cytosol. Acyl-CoA dehydrogenase (octadecanoyl-CoA), no gene assigned.
- Octadecenoyl-CoA (n-C18:1CoA) ⇌ Trans-Octadec-2-enoyl-CoA in the cytosol. 3-cis-2-trans-enoyl-CoA isomerase (EC 5.3.3.8), encoded by WP_057869837.1.
- (S)-3-Hydroxybutanoyl-CoA ⇌ Crotonoyl-CoA + H2O in the cytosol. 3-hydroxyacyl-CoA dehydratase (3-hydroxybutanoyl-CoA) (EC 4.2.1.55), no gene assigned.
- (S)-3-Hydroxybutanoyl-CoA + NAD+ → Acetoacetyl-CoA + H+ + NADH in the cytosol. 3-hydroxyacyl-CoA dehydrogenase (acetoacetyl-CoA) (EC 1.1.1.35), encoded by WP_057869837.1.
- 3-Oxooctanoyl-CoA + H+ + NADH ⇌ (S)-3-Hydroxyoctanoyl-CoA + NAD+ in the cytosol. 3-hydroxyacyl-CoA dehydrogenase (3-oxooctanoyl-CoA) (EC 1.1.1.35), no gene assigned.
- (S)-3-Hydroxyoctanoyl-CoA + NAD+ → 3-Oxooctanoyl-CoA + H+ + NADH in the cytosol. 3-hydroxyacyl-CoA dehydrogenase (3-oxooctanoyl-CoA) (EC 1.1.1.35), encoded by WP_057869837.1.
- 3-Oxodecanoyl-CoA + H+ + NADH ⇌ (S)-3-Hydroxydecanoyl-CoA + NAD+ in the cytosol. 3-hydroxyacyl-CoA dehydrogenase (3-oxodecanoyl-CoA) (EC 1.1.1.35), no gene assigned.
- (S)-3-Hydroxydecanoyl-CoA + NAD+ → 3-Oxodecanoyl-CoA + H+ + NADH in the cytosol. 3-hydroxyacyl-CoA dehydrogenase (3-oxodecanoyl-CoA) (EC 1.1.1.35), encoded by WP_057869837.1.
- 3-Oxododecanoyl-CoA + H+ + NADH ⇌ (S)-3-Hydroxydodecanoyl-CoA + NAD+ in the cytosol. 3-hydroxyacyl-CoA dehydrogenase (3-oxododecanoyl-CoA) (EC 1.1.1.35), no gene assigned.
- (S)-3-Hydroxydodecanoyl-CoA + NAD+ → 3-Oxododecanoyl-CoA + H+ + NADH in the cytosol. 3-hydroxyacyl-CoA dehydrogenase (3-oxododecanoyl-CoA) (EC 1.1.1.35), encoded by WP_057869837.1.
- 3-Oxotetradecanoyl-CoA + H+ + NADH ⇌ (S)-3-Hydroxytetradecanoyl-CoA + NAD+ in the cytosol. 3-hydroxyacyl-CoA dehydrogenase (3-oxotetradecanoyl-CoA) (EC 1.1.1.35), no gene assigned.
- (S)-3-Hydroxytetradecanoyl-CoA + NAD+ → 3-Oxotetradecanoyl-CoA + H+ + NADH in the cytosol. 3-hydroxyacyl-CoA dehydrogenase (3-oxotetradecanoyl-CoA) (EC 1.1.1.35), encoded by WP_057869837.1.
- 3-Oxohexadecanoyl-CoA + H+ + NADH ⇌ (S)-3-Hydroxyhexadecanoyl-CoA + NAD+ in the cytosol. 3-hydroxyacyl-CoA dehydrogenase (3-oxohexadecanoyl-CoA) (EC 1.1.1.35), no gene assigned.
- (S)-3-Hydroxyhexadecanoyl-CoA + NAD+ → 3-Oxohexadecanoyl-CoA + H+ + NADH in the cytosol. 3-hydroxyacyl-CoA dehydrogenase (3-oxohexadecanoyl-CoA) (EC 1.1.1.35), encoded by WP_057869837.1.
- 3-Oxooctadecanoyl-CoA + H+ + NADH ⇌ (S)-3-Hydroxyoctadecanoyl-CoA + NAD+ in the cytosol. 3-hydroxyacyl-CoA dehydrogenase (3-oxooctadecanoyl-CoA), peroxisomal (EC 1.1.1.35), no gene assigned.
- (S)-3-Hydroxyoctadecanoyl-CoA + NAD+ → 3-Oxooctadecanoyl-CoA + H+ + NADH in the cytosol. 3-hydroxyacyl-CoA dehydrogenase (3-oxooctadecanoyl-CoA) (EC 1.1.1.35), encoded by WP_057869837.1.